Molybdopterin biosynthesis in Litoreibacter ponti

Class: Cofactor biosynthesis. Proteins placed by automatic annotation (unreviewed entries).

Member: molybdopterin synthase (EC 2.8.1.12). Genes: C8N43_3752 (A0A2T6BFU8)
  2 [molybdopterin-synthase sulfur-carrier protein]-C-terminal-Gly-aminoethanethioate + cyclic pyranopterin phosphate + H2O = molybdopterin + 2 [molybdopterin-synthase sulfur-carrier protein]-C-terminal Gly-Gly + 2 H(+) [RHEA:26333]
Member: molybdopterin molybdotransferase (EC 2.10.1.1). Genes: C8N43_0567 (A0A2T6BIN7), C8N43_2134 (A0A2T6BN54)
  adenylyl-molybdopterin + molybdate = Mo-molybdopterin + AMP + H(+) [RHEA:35047]
Member: GTP 3',8-cyclase (EC 4.1.99.22). Genes: moaA (C8N43_1245, A0A2T6BKK2)
  GTP + AH2 + S-adenosyl-L-methionine = (8S)-3',8-cyclo-7,8-dihydroguanosine 5'-triphosphate + 5'-deoxyadenosine + L-methionine + A + H(+) [RHEA:49576]
Member: cyclic pyranopterin monophosphate synthase (EC 4.6.1.17). Genes: moaC (C8N43_0568, A0A2T6BIM7)
  (8S)-3',8-cyclo-7,8-dihydroguanosine 5'-triphosphate = cyclic pyranopterin phosphate + diphosphate [RHEA:49580]
Other members. Genes: C8N43_3737 (A0A2T6BFS9), C8N43_0296 (A0A2T6BHW8)
